# LOC_Os07g39480 targets

Organism: Oryza sativa Japonica Group
Source: PlantRegMap
Method: promoter motif matches that lie in conserved elements or pass the FunTFBS conservation filter

Targets with a functional binding site (FunTFBS) (25):
LOC_Os12g39330, LOC_Os02g03930, LOC_Os02g48830, LOC_Os12g37600, LOC_Os05g04930, LOC_Os11g13970, LOC_Os11g11550, LOC_Os12g32250, LOC_Os05g29790, LOC_Os01g41220, LOC_Os08g01960, LOC_Os03g21720, LOC_Os09g25560, LOC_Os02g46500, LOC_Os12g13010, LOC_Os03g53190, LOC_Os02g48820, LOC_Os03g01230, LOC_Os12g39120, LOC_Os10g42870, LOC_Os11g15570, LOC_Os02g06990, LOC_Os05g43590, LOC_Os10g01060, LOC_Os09g35790

Targets with a motif in a conserved element (52):
ChrUn.fgenesh.gene.93, LOC_Os01g07540, LOC_Os01g25030, LOC_Os01g27130, LOC_Os01g29280, LOC_Os01g36820, LOC_Os01g49370, LOC_Os01g57490, LOC_Os01g61080, LOC_Os01g67054, LOC_Os01g70710, LOC_Os02g01890, LOC_Os02g33740, LOC_Os02g34120, LOC_Os02g36264, LOC_Os03g16480, LOC_Os03g17250, LOC_Os03g55890, LOC_Os03g61060, LOC_Os03g61310, LOC_Os04g17980, LOC_Os04g35540, LOC_Os05g22680, LOC_Os05g39720, LOC_Os06g13090,
LOC_Os06g18000, LOC_Os06g33370, LOC_Os06g36270, LOC_Os07g17170, LOC_Os07g17400, LOC_Os07g19594, LOC_Os07g35510, LOC_Os07g44840, LOC_Os07g45550, LOC_Os07g46030, LOC_Os07g46780, LOC_Os07g47530, LOC_Os08g05590, LOC_Os08g13980, LOC_Os08g32170, LOC_Os08g36110, LOC_Os08g39580, LOC_Os09g38520, LOC_Os09g39240, LOC_Os10g25487, LOC_Os10g39020, LOC_Os11g05240, LOC_Os11g10940, LOC_Os11g24170, LOC_Os11g43410,
LOC_Os12g27480, LOC_Os12g32320

Family: WRKY
